Exopolysaccharide biosynthesis - Blautia obeum
KEGG pathway rob00543
Organism: Blautia obeum (Prokaryotes > Bacteria > Clostridia > Blautia)
The steps and any description are KEGG's general ones. This genome's genes are matched to them by orthology.
Class: Metabolism > Glycan biosynthesis and metabolism

Genes
CK5_02860: serine O-acetyltransferase [K00640; EC 2.3.1.30]
CK5_28320: Serine acetyltransferase [K00640; EC 2.3.1.30]
